# Tp57577_TGAC_v2_gene23282 targets

Organism: Trifolium pratense
Source: PlantRegMap
Method: promoter motif matches that lie in conserved elements or pass the FunTFBS conservation filter

Targets with a functional binding site (FunTFBS) (51):
Tp57577_TGAC_v2_gene9999 Tp57577_TGAC_v2_gene25112 Tp57577_TGAC_v2_gene38701 Tp57577_TGAC_v2_gene24115 Tp57577_TGAC_v2_gene25910 Tp57577_TGAC_v2_gene38935 Tp57577_TGAC_v2_gene30285 Tp57577_TGAC_v2_gene16049 Tp57577_TGAC_v2_gene13831 Tp57577_TGAC_v2_gene13385 Tp57577_TGAC_v2_gene1967 Tp57577_TGAC_v2_gene10071 Tp57577_TGAC_v2_gene5384 Tp57577_TGAC_v2_gene6662 Tp57577_TGAC_v2_gene8618 Tp57577_TGAC_v2_gene22678 Tp57577_TGAC_v2_gene15070 Tp57577_TGAC_v2_gene1458 Tp57577_TGAC_v2_gene10099 Tp57577_TGAC_v2_gene26630 Tp57577_TGAC_v2_gene16426 Tp57577_TGAC_v2_gene1194 Tp57577_TGAC_v2_gene24962 Tp57577_TGAC_v2_gene11810 Tp57577_TGAC_v2_gene18183
Tp57577_TGAC_v2_gene11999 Tp57577_TGAC_v2_gene2915 Tp57577_TGAC_v2_gene29394 Tp57577_TGAC_v2_gene11239 Tp57577_TGAC_v2_gene21055 Tp57577_TGAC_v2_gene8414 Tp57577_TGAC_v2_gene16307 Tp57577_TGAC_v2_gene38030 Tp57577_TGAC_v2_gene38260 Tp57577_TGAC_v2_gene20030 Tp57577_TGAC_v2_gene10485 Tp57577_TGAC_v2_gene30058 Tp57577_TGAC_v2_gene17602 Tp57577_TGAC_v2_gene37967 Tp57577_TGAC_v2_gene9071 Tp57577_TGAC_v2_gene35252 Tp57577_TGAC_v2_gene6113 Tp57577_TGAC_v2_gene16483 Tp57577_TGAC_v2_gene5722 Tp57577_TGAC_v2_gene24137 Tp57577_TGAC_v2_gene25880 Tp57577_TGAC_v2_gene5444 Tp57577_TGAC_v2_gene33435 Tp57577_TGAC_v2_gene4494 Tp57577_TGAC_v2_gene8011
Tp57577_TGAC_v2_gene38352

Targets with a motif in a conserved element (83):
Tp57577_TGAC_v2_gene35958, Tp57577_TGAC_v2_gene34139, Tp57577_TGAC_v2_gene13460, Tp57577_TGAC_v2_gene15488, Tp57577_TGAC_v2_gene24261, Tp57577_TGAC_v2_gene1893, Tp57577_TGAC_v2_gene38112, Tp57577_TGAC_v2_gene12108, Tp57577_TGAC_v2_gene19494, Tp57577_TGAC_v2_gene3634, Tp57577_TGAC_v2_gene19486, Tp57577_TGAC_v2_gene15541, Tp57577_TGAC_v2_gene25849, Tp57577_TGAC_v2_gene31655, Tp57577_TGAC_v2_gene5747, Tp57577_TGAC_v2_gene10007, Tp57577_TGAC_v2_gene19793, Tp57577_TGAC_v2_gene1804, Tp57577_TGAC_v2_gene28745, Tp57577_TGAC_v2_gene15810, Tp57577_TGAC_v2_gene32251, Tp57577_TGAC_v2_gene37249, Tp57577_TGAC_v2_gene19496, Tp57577_TGAC_v2_gene670, Tp57577_TGAC_v2_gene6515,
Tp57577_TGAC_v2_gene7006, Tp57577_TGAC_v2_gene8628, Tp57577_TGAC_v2_gene31665, Tp57577_TGAC_v2_gene31652, Tp57577_TGAC_v2_gene22275, Tp57577_TGAC_v2_gene23007, Tp57577_TGAC_v2_gene31820, Tp57577_TGAC_v2_gene7815, Tp57577_TGAC_v2_gene35896, Tp57577_TGAC_v2_gene9610, Tp57577_TGAC_v2_gene37914, Tp57577_TGAC_v2_gene31026, Tp57577_TGAC_v2_gene32488, Tp57577_TGAC_v2_gene12424, Tp57577_TGAC_v2_gene13569, Tp57577_TGAC_v2_gene26799, Tp57577_TGAC_v2_gene11806, Tp57577_TGAC_v2_gene10269, Tp57577_TGAC_v2_gene15823, Tp57577_TGAC_v2_gene5269, Tp57577_TGAC_v2_gene24992, Tp57577_TGAC_v2_gene33430, Tp57577_TGAC_v2_gene29484, Tp57577_TGAC_v2_gene26662, Tp57577_TGAC_v2_gene26961,
Tp57577_TGAC_v2_gene5860, Tp57577_TGAC_v2_gene3449, Tp57577_TGAC_v2_gene10156, Tp57577_TGAC_v2_gene30947, Tp57577_TGAC_v2_gene38837, Tp57577_TGAC_v2_gene32299, Tp57577_TGAC_v2_gene14730, Tp57577_TGAC_v2_gene31817, Tp57577_TGAC_v2_gene5218, Tp57577_TGAC_v2_gene19691, Tp57577_TGAC_v2_gene17516, Tp57577_TGAC_v2_gene23077, Tp57577_TGAC_v2_gene7824, Tp57577_TGAC_v2_gene37801, Tp57577_TGAC_v2_gene3455, Tp57577_TGAC_v2_gene31661, Tp57577_TGAC_v2_gene17415, Tp57577_TGAC_v2_gene14081, Tp57577_TGAC_v2_gene18061, Tp57577_TGAC_v2_gene12273, Tp57577_TGAC_v2_gene32423, Tp57577_TGAC_v2_gene16781, Tp57577_TGAC_v2_gene33780, Tp57577_TGAC_v2_gene1657, Tp57577_TGAC_v2_gene14238,
Tp57577_TGAC_v2_gene17145, Tp57577_TGAC_v2_gene28421, Tp57577_TGAC_v2_gene6759, Tp57577_TGAC_v2_gene6745, Tp57577_TGAC_v2_gene34174, Tp57577_TGAC_v2_gene30012, Tp57577_TGAC_v2_gene18807, Tp57577_TGAC_v2_gene31443
